One subsystem of AGORA2 Acetivibrio cellulolyticus CD2, a genome-scale metabolic model of Acetivibrio cellulolyticus CD2, version 2.01: 9 reactions.

- 2-Octaprenyl-6-methoxyphenol + 2 ATP + 3 H2O + NAD+ => 2-Octaprenyl-6-methoxy-1,4-benzoquinol + 2 ADP + 3 H+ + NADH + 2 phosphate in the cytosol. 2-octaprenyl-6-methoxyphenol hydroxylase (anaerobic) (EC 1.14.13.-), no gene assigned.
- 2-Octaprenyl-6-methoxy-1,4-benzoquinol + S-Adenosyl-L-methionine => 2-Octaprenyl-3-methyl-6-methoxy- 1,4-benzoquinol + S-Adenosyl-L-homocysteine + H+ in the cytosol. 2-Octaprenyl-6-methoxy-benzoquinol methylase (EC 2.1.1.201), no gene assigned. MetaNetX MNXR69584.
- 2-Octaprenyl-3-methyl-6-methoxy- 1,4-benzoquinol + 2 ATP + 3 H2O + NAD+ => 2-Octaprenyl-3-methyl-5-hydroxy-6-methoxy-1,4-benzoquinol + 2 ADP + 3 H+ + NADH + 2 phosphate in the cytosol. 2-Octaprenyl-3-methyl-6-methoxy-1,4-benzoquinol hydroxylase (anaerobic) (EC 1.14.13.-), no gene assigned. MetaNetX MNXR69587.
- 2-Octaprenyl-3-methyl-5-hydroxy-6-methoxy-1,4-benzoquinol + S-Adenosyl-L-methionine => S-Adenosyl-L-homocysteine + H+ + Ubiquinol-8 in the cytosol. 3-Dimethylubiquinonol 3-methyltransferase (EC 2.1.1.64), no gene assigned. MetaNetX MNXR1632.
- S-Adenosyl-L-homocysteine + H+ + Menaquinone 7 => 2-Demethylmenaquinone 7 + S-Adenosyl-L-methionine in the cytosol. S-adenosylmethione:2-demthylmenaquinone methyltransferase (menaquinone 7), reversed (EC 2.1.1.163), no gene assigned. MetaNetX MNXR81103.
- 2-Demethylmenaquinone 7 + CO2 + NADH + Diphosphate => 1,4-Dihydroxy-2-naphthoate + all-trans-Heptaprenyl diphosphate + NAD+ in the cytosol. 1,4-dihydroxy-2-naphthoate polyprenyltransferase (EC 2.5.1.74), no gene assigned. MetaNetX MNXR79883.
- 1,4-Dihydroxy-2-naphthoate + H+ + all-trans-Octaprenyl diphosphate => 2-Demethylmenaquinol 8 + CO2 + Diphosphate in the cytosol. 1,4-dihydroxy-2-naphthoate octaprenyltransferase (EC 2.5.1.74), no gene assigned. MetaNetX MNXR55224.
- 2-Demethylmenaquinol 8 + S-Adenosyl-L-methionine => S-Adenosyl-L-homocysteine + H+ + Menaquinol 8 in the cytosol. S-adenosylmethione:2-demthylmenaquinole methyltransferase (menaquinone 8) (EC 2.1.1.163), no gene assigned. MetaNetX MNXR710.
- 2-Octaprenylphenol + 2 ATP + 3 H2O + NAD+ => 2-Octaprenyl-6-hydroxyphenol + 2 ADP + 3 H+ + NADH + 2 phosphate in the cytosol. 2-Octaprenylphenol hydroxylase (anaerobic), no gene assigned. MetaNetX MNXR3981.

Subsystem: Ubiquinone and other terpenoid-quinone biosynthesis